A KEGG organism pathway
Organism: Methylobacterium durans (Prokaryotes > Bacteria > Alphaproteobacteria > Methylobacterium)
Derived from the reference map by orthology, which does not show that the pathway is active here.

Reactions:
- 2-Chloroethanol => Chloroacetaldehyde. 2-Chloroethanol + 2 Ferricytochrome c <=> Chloroacetaldehyde + 2 Ferrocytochrome c + 2 H+ (R05285, EC 1.1.2.8). Catalysed by alcohol dehydrogenase (cytochrome c): DK389_10685.
- Chloroacetic acid => Glycolate. Chloroacetic acid + H2O <=> Glycolate + Hydrochloric acid (R05287, EC 3.8.1.2, 3.8.1.3). Catalysed by 2-haloacid dehalogenase: DK389_13190, DK389_10015; haloacetate dehalogenase: DK389_23395, DK389_29920.
- 2-Chloroethanol => Chloroacetaldehyde. 2-Chloroethanol + 2 Ferricytochrome cL <=> Chloroacetaldehyde + 2 Ferrocytochrome cL + 2 H+ (R09128, EC 1.1.2.7). Catalysed by methanol dehydrogenase (cytochrome c) subunit 2: DK389_08295.
- trans-3-Chloro-2-propene-1-ol => trans-3-Chloroallyl aldehyde. trans-3-Chloro-2-propene-1-ol + NAD+ <=> trans-3-Chloroallyl aldehyde + NADH + H+ (R05233, EC 1.1.1.1). Catalysed by alcohol dehydrogenase, propanol-preferring: DK389_22660.
- cis-3-Chloro-2-propene-1-ol => cis-3-Chloroallyl aldehyde. cis-3-Chloro-2-propene-1-ol + NAD+ <=> cis-3-Chloroallyl aldehyde + NADH + H+ (R05234, EC 1.1.1.1). Catalysed by alcohol dehydrogenase, propanol-preferring: DK389_22660.

This pathway is Chloroalkane and chloroalkene degradation - Methylobacterium durans.
KEGG pathway mets00625
Class: Metabolism > Xenobiotics biodegradation and metabolism
